Glycerophospholipid metabolism - Helicobacter cholecystus
KEGG pathway hcl00564
Organism: Helicobacter cholecystus (Prokaryotes > Bacteria > Campylobacterota > Helicobacter)
Genes are placed on KEGG's reference pathway by orthology. The organism may not use every step.
Class: Metabolism > Lipid metabolism

## Phosphatidylethanolamine (PE) biosynthesis, PA => PS => PE (module M00093, complete in this genome)
1. Phosphatidate => CDP-diacylglycerol. CTP + Phosphatidate <=> Diphosphate + CDP-diacylglycerol (R01799, EC 2.7.7.41). Catalysed by phosphatidate cytidylyltransferase: cdsA (NCTC13205_00076).
2. CDP-diacylglycerol => Phosphatidylserine. CDP-diacylglycerol + L-Serine <=> CMP + Phosphatidylserine (R01800, EC 2.7.8.8). Catalysed by CDP-diacylglycerol---serine O-phosphatidyltransferase: pssA (NCTC13205_00850).
3. Phosphatidylserine => Phosphatidylethanolamine. Phosphatidylserine <=> Phosphatidylethanolamine + CO2 (R02055, EC 4.1.1.65). Catalysed by phosphatidylserine decarboxylase: NCTC13205_00851, psd (NCTC13205_00481).

## Further reactions
1,2-Diacyl-sn-glycerol => Phosphatidate. ATP + 1,2-Diacyl-sn-glycerol <=> ADP + Phosphatidate (R02240, EC 2.7.1.107). Catalysed by diacylglycerol kinase (ATP): dgkA (NCTC13205_00142).
sn-Glycerol 3-phosphate <=> Glycerone phosphate. sn-Glycerol 3-phosphate + NAD+ <=> Glycerone phosphate + NADH + H+ (R00842, EC 1.1.1.94). Catalysed by glycerol-3-phosphate dehydrogenase (NAD(P)+): gpsA (NCTC13205_00494).
1-Acyl-sn-glycerol 3-phosphate => Phosphatidate. Phosphatidate + CoA <=> 1-Acyl-sn-glycerol 3-phosphate + Acyl-CoA (R02241, EC 2.3.1.51). Catalysed by 1-acyl-sn-glycerol-3-phosphate acyltransferase: plsC (NCTC13205_00559).
sn-Glycerol 3-phosphate <=> Glycerone phosphate. sn-Glycerol 3-phosphate + NADP+ <=> Glycerone phosphate + NADPH + H+ (R00844, EC 1.1.1.94). Catalysed by glycerol-3-phosphate dehydrogenase (NAD(P)+): gpsA.
sn-Glycerol 3-phosphate => 1-Acyl-sn-glycerol 3-phosphate. Acyl phosphate + sn-Glycerol 3-phosphate <=> 1-Acyl-sn-glycerol 3-phosphate + Orthophosphate (R12241, EC 2.3.1.275). Catalysed by acyl phosphate:glycerol-3-phosphate acyltransferase: plsY (NCTC13205_00960).
CDP-diacylglycerol => Phosphatidylglycerophosphate. CDP-diacylglycerol + sn-Glycerol 3-phosphate <=> CMP + Phosphatidylglycerophosphate (R01801, EC 2.7.8.5). Catalysed by CDP-diacylglycerol---glycerol-3-phosphate 3-phosphatidyltransferase: pgsA2 (NCTC13205_01180).
Phosphatidylglycerophosphate => Phosphatidylglycerol. Phosphatidylglycerophosphate + H2O <=> Phosphatidylglycerol + Orthophosphate (R02029, EC 3.1.3.27). Catalysed by phosphatidylglycerophosphatase A: pgpA (NCTC13205_00021).

## Modules complete in this genome
Phosphatidylethanolamine (PE) biosynthesis, PA => PS => PE (M00093)
